Organism: Carpinus fangiana
Source: MapMan bin assignment (PLAZA 5.0)

Genes assigned to this bin (1):
- Cfa004517

MapMan bin: Protein modification > cysteine disulfide formation > chloroplast > protein disulfide isomerase (SCO2/CYO1)
Identifier: 18.12.2.3
Parent bin: Protein modification > cysteine disulfide formation > chloroplast
